Organism: Subdoligranulum variabile DSM 15176, genome GCF_025152575.1 (Clostridia); 1 of 12 orthologous groups of one pathway present.

- RibF1, FAD synthase (COG0196; EC 2.7.7.2): NQ490_RS13450 (WP_242654983.1, 317 aa)
Not found in this genome: ribA (COG0807), gch3 (COG2429), ArfB (COG1402), RibD1 (COG0117), RibD2 (COG1985), RibB (COG0108), RibE (COG0054), RibC (COG0307), RibCA (COG1731), RifK (COG1339), RibL (COG0615)

Pathway or system: Riboflavin/FAD biosynthesis.
